FMN biosynthesis in Chlorobium phaeobacteroides DSM 266

Class: Cofactor biosynthesis. Proteins placed by automatic annotation (unreviewed entries).

Sub-pathway: FMN from riboflavin (ATP route)
Step 1 of 1: riboflavin kinase (EC 2.7.1.26); FAD synthase (EC 2.7.7.2). Genes: Cpha266_0372 (A1BDF4)
  riboflavin + ATP = FMN + ADP + H(+) [RHEA:14357]
  FMN + ATP + H(+) = FAD + diphosphate [RHEA:17237]
